Organism: Minwuia IMCC3009, genome GCF_029909415.1 (Alphaproteobacteria); 12 of 12 orthologous groups of one pathway present.

- ModA, ABC-type molybdate transport system, periplasmic component (COG0725): QGV55_RS06190 (WP_281017725.1, 256 aa)
- ModB, ABC-type molybdate transport system, permease component (COG4149): QGV55_RS06185 (WP_281017726.1, 227 aa)
- ModC, ABC-type molybdate transport system, ATPase component (COG4148): QGV55_RS06180 (WP_281017727.1, 377 aa)
- MoaA, GTP 3',8-cyclase MoaA (COG2896; EC 4.1.99.22): QGV55_RS04105 (WP_281018125.1, 329 aa)
  GTP + AH2 + S-adenosyl-L-methionine = (8S)-3',8-cyclo-7,8-dihydroguanosine 5'-triphosphate + 5'-deoxyadenosine + L-methionine + A + H(+)
- MoaC, Molybdenum cofactor biosynthesis enzyme MoaC (COG0315; EC 4.6.1.17): QGV55_RS13595 (WP_281016244.1, 159 aa)
  (8S)-3',8-cyclo-7,8-dihydroguanosine 5'-triphosphate = cyclic pyranopterin phosphate + diphosphate
- MoaE, Molybdopterin synthase catalytic subunit MoaE (COG0314; EC 2.8.1.12): QGV55_RS16790 (WP_281019491.1, 149 aa)
  2 [molybdopterin-synthase sulfur-carrier protein]-C-terminal-Gly-aminoethanethioate + cyclic pyranopterin phosphate + H2O = molybdopterin + 2 [molybdopterin-synthase sulfur-carrier protein]-C-terminal Gly-Gly + 2 H(+)
- MoaD, Molybdopterin synthase sulfur carrier subunit MoaD (COG1977; EC 2.8.1.12): QGV55_RS16785 (WP_281019492.1, 83 aa)
  2 [molybdopterin-synthase sulfur-carrier protein]-C-terminal-Gly-aminoethanethioate + cyclic pyranopterin phosphate + H2O = molybdopterin + 2 [molybdopterin-synthase sulfur-carrier protein]-C-terminal Gly-Gly + 2 H(+)
- MobA, Molybdopterin-guanine dinucleotide biosynthesis protein A (COG0746; EC 2.7.7.77): QGV55_RS07380 (WP_281017479.1, 210 aa)
  Mo-molybdopterin + GTP + H(+) = Mo-molybdopterin guanine dinucleotide + diphosphate
- MobB, Molybdopterin-guanine dinucleotide biosynthesis adapter protein (COG1763): QGV55_RS16775 (WP_281019494.1, 167 aa)
- ThiF, Molybdopterin biosynthesis adenylyltransferase (COG0476; EC 2.7.7.80): QGV55_RS18850 (WP_281019094.1, 251 aa)
  [molybdopterin-synthase sulfur-carrier protein]-C-terminal Gly-Gly + ATP + H(+) = [molybdopterin-synthase sulfur-carrier protein]-C-terminal Gly-Gly-AMP + diphosphate
- MoeA, Molybdopterin Mo-transferase (COG0303; EC 2.10.1.1): QGV55_RS13600 (WP_281016243.1, 401 aa), QGV55_RS14215 (WP_281016127.1, 538 aa), QGV55_RS16780 (WP_281019493.1, 418 aa)
  adenylyl-molybdopterin + molybdate = Mo-molybdopterin + AMP + H(+)
- MoaB, Molybdopterin adenylyltransferase MoaB/MogA (COG0521; EC 2.7.7.75): QGV55_RS00670 (WP_281018810.1, 175 aa)
  molybdopterin + ATP + H(+) = adenylyl-molybdopterin + diphosphate

Pathway or system: Molybdopterin biosynthesis.
